TIFA: predicted functional interactions
Reactome functional interaction network. Organism: Homo sapiens.

TIFA has a predicted functional interaction (classifier score) with IRAK1 (0.93), TRAF2 (0.91).